Pentose and glucuronate interconversions in Halalkalicoccus jeotgali B3
Subsystem of KBase model GCF_000196895.1, a genome-scale metabolic model of Halalkalicoccus jeotgali B3. It holds 3 reactions and 3 genes.
The model file names no subsystems; reactions are grouped by the subsystem or pathway that their identifiers have in BiGG, VMH, KEGG or MetaCyc, so a group may be only a fragment of its pathway.

1. ATP:D-xylulose 5-phosphotransferase, EC 2.7.1.17
   ATP + D-Lyxulose <=> ADP + H+ + D-Xylulose5-phosphate  (cytosol)
   Genes: HACJB3_RS15195

2. L-Arabitol:NADP+ 1-oxidoreductase, EC 1.1.1.21
   NADP + L-Lyxitol <=> NADPH + H+ + L-Arabinose  (cytosol)
   Genes: HACJB3_RS13630

3. D-mannonate hydro-lyase, EC 4.2.1.8
   D-Mannonate => H2O + 2-keto-3-deoxygluconate  (cytosol)
   Genes: HACJB3_RS02335